One subsystem of EMBL GEMs Streptococcus entericus DSM 14446, a genome-scale metabolic model of Streptococcus entericus DSM 14446: 5 reactions and 1 gene.
The model file names no subsystems; reactions are grouped by the subsystem or pathway that their identifiers have in BiGG, VMH, KEGG or MetaCyc, so a group may be only a fragment of its pathway.

1. Acetyl CoA C acyltransferase  decanoyl CoA, EC 2.3.1.16
   Acetyl-CoA + Decanoyl CoA ⇌ 3-Oxododecanoyl-CoA + Coenzyme A  (cytosol)

2. Acetyl CoA C acyltransferase  dodecanoyl CoA
   Acetyl-CoA + Dodecanoyl CoA n C120CoA ⇌ 3-Oxotetradecanoyl-CoA + Coenzyme A  (cytosol)

3. Acyl CoA dehydrogenase  2 methylbutnoyl CoA, EC 1.3.99.2
   O2 + 2 2-Methylbutanoyl-CoA → 2 H2O + 2 Trans-2-Methylbut-2-enoyl-CoA  (cytosol)

4. Acyl CoA dehydrogenase  decanoyl CoA, EC 1.1.1, 1.3.99.3
   Nicotinamide adenine dinucleotide + Decanoyl CoA ⇌ Trans-Dec-2-enoyl-CoA + H+ + Nicotinamide adenine dinucleotide - reduced  (cytosol)
   Genes: WP_018369134.1

5. Acyl CoA dehydrogenase  dodecanoyl CoA
   Nicotinamide adenine dinucleotide + Dodecanoyl CoA n C120CoA ⇌ H+ + Nicotinamide adenine dinucleotide - reduced + Trans Dodec 2 enoyl CoA  (cytosol)
   Genes: WP_018369134.1

Subsystem: Lipids